Lipopolysaccharide biosynthesis in Jingyaoa shaoxingensis
Subsystem of 2763671.3 (emmamglass/ProbioticsAndWomensHealth), a genome-scale metabolic model of Jingyaoa shaoxingensis. It holds 7 reactions and 6 genes.
The model file names no subsystems; reactions are grouped by the subsystem or pathway that their identifiers have in BiGG, VMH, KEGG or MetaCyc, so a group may be only a fragment of its pathway.
The model names genes by KEGG entries, such as bpo:BP951000_0642. These are probably homologs, not this organism's own genes.

1. LpxC deacetylase (rxn31098_c), EC 3.5.1.108
   UDP-3-O-(beta-hydroxymyristoyl)-N-acetylglucosamine + H2O ⇌ Acetate + UDP-3-O-(beta-hydroxymyristoyl)-D-glucosamine  (cytosol)
   Genes: bpo:BP951000_0642

2. Endotoxin Synthesis (myristoyl transferase) (rxn06848_c), EC 2.3.1.-
   kdo2-lipid a + ACP ⇌ Lauroyl-KDO2-lipid IV(A) + Myristoyl-ACP  (cytosol)
   Genes: btrh:F543_17070

3. Udp-2,3-Bis(3-Hydroxytetradecanoyl)Glucosamine:2,3-Bis-(3-Hydroxytetradecanoyl)-Alpha-D-Glucosaminyl-1-Phosphate 2,3-Bis(3-Hydroxytetradecanoyl)-Glucosaminyltransferase (rxn03159_c), EC 2.4.1.182
   UDP-2,3-bis(3-hydroxytetradecanoyl)glucosamine + Lipid X ⇌ Lipid A disaccharide + UDP  (cytosol)
   Genes: bacc:BRDCF_p905

4. sedoheptulose 7-phosphate isomerase (rxn13947_c), EC 5.3.1.28
   Sedoheptulose7-phosphate ⇌ D-Glycero-D-manno-heptose7-phosphate  (cytosol)
   Genes: cbol:CGC65_23565

5. D-glycero-D-manno-heptose 7-phosphate kinase (rxn13941_c), EC 2.7.1.167
   ATP + D-Glycero-D-manno-heptose7-phosphate ⇌ D-Glycero-D-manno-heptose1-7-bisphosphate + ADP + H+  (cytosol)
   Genes: mana:MAMMFC1_02290

6. D-glycero-alpha-D-manno-heptose 7-phosphate aldose-ketose-isomerase (rxn16611_c), EC 5.3.1.28
   Sedoheptulose7-phosphate ⇌ (5R)-5-[(1R)-1-hydroxy-2-(phosphonatooxy)ethyl]-alpha-D-lyxopyranose  (cytosol)
   Genes: cbol:CGC65_23565

7. CTP:3-deoxy-D-manno-octulosonate cytidylyltransferase (rxn02405_c), EC 2.7.7.38
   KDO + CTP → CMP-KDO + PPi + H+  (cytosol)
   Genes: lyj:FKV23_08795